Pathway: Tyrosine metabolism - Burkholderia anthina
KEGG pathway bann00350
Organism: Burkholderia anthina (Prokaryotes > Bacteria > Betaproteobacteria > Burkholderia)
The steps and any description are KEGG's general ones. This genome's genes are matched to them by orthology.
Only part of this genome's gene assignments is listed here.
Class: Metabolism > Amino acid metabolism

Tyrosine degradation, tyrosine => homogentisate (module M00044, partly present):
1) L-Tyrosine <=> 3-(4-Hydroxyphenyl)pyruvate. L-Tyrosine + 2-Oxoglutarate <=> 3-(4-Hydroxyphenyl)pyruvate + L-Glutamate (R00734, EC 2.6.1.1). Catalysed by aspartate aminotransferase: JFN94_26465.
2) 3-(4-Hydroxyphenyl)pyruvate => Homogentisate. 3-(4-Hydroxyphenyl)pyruvate + Oxygen <=> Homogentisate + CO2 (R02521, EC 1.13.11.27). Catalysed by 4-hydroxyphenylpyruvate dioxygenase: hppD (JFN94_01180).
3) Homogentisate => 4-Maleylacetoacetate. Reaction R02519.
4) 4-Maleylacetoacetate <=> 4-Fumarylacetoacetate (R03181, EC 5.2.1.2). Catalysed by maleylacetoacetate isomerase: maiA (JFN94_14425), maiA (JFN94_23560).
5) 4-Fumarylacetoacetate => Acetoacetate + Fumarate. Acetoacetate + Fumarate <=> 4-Fumarylacetoacetate + H2O (R01364, EC 3.7.1.2). Catalysed by fumarylacetoacetase: fahA (JFN94_03870).

Further reactions:
* 2,5-Dihydroxybenzoate => Maleylpyruvate. 2,5-Dihydroxybenzoate + Oxygen <=> Maleylpyruvate (R02656, EC 1.13.11.4). Catalysed by gentisate 1,2-dioxygenase: gtdA (JFN94_23550).
* 3-Fumarylpyruvate => Pyruvate + Fumarate. 3-Fumarylpyruvate + H2O <=> Fumarate + Pyruvate (R01085, EC 3.7.1.20). Catalysed by fumarylpyruvate hydrolase: JFN94_23555, JFN94_26440.
* 4-Hydroxyphenylacetate => 3,4-Dihydroxyphenylacetate. 4-Hydroxyphenylacetate + Oxygen + NADH + H+ <=> 3,4-Dihydroxyphenylacetate + NAD+ + H2O (R02698, EC 1.14.14.9). Catalysed by flavin reductase (NADH): hpaC (JFN94_20700).
* Succinate semialdehyde => Succinate. Succinate semialdehyde + NAD+ + H2O <=> Succinate + NADH + H+ (R00713, EC 1.2.1.16). Catalysed by succinate-semialdehyde dehydrogenase / glutarate-semialdehyde dehydrogenase: gabD (JFN94_17150), JFN94_19610, JFN94_24710.
* Succinate semialdehyde => Succinate. Succinate semialdehyde + NADP+ + H2O <=> Succinate + NADPH + H+ (R00714, EC 1.2.1.16, 1.2.1.79). Catalysed by succinate-semialdehyde dehydrogenase / glutarate-semialdehyde dehydrogenase: gabD, JFN94_19610, JFN94_24710.
* 3-Hydroxyphenylacetate => 3,4-Dihydroxyphenylacetate. 3-Hydroxyphenylacetate + Oxygen + NADH + H+ <=> 3,4-Dihydroxyphenylacetate + NAD+ + H2O (R03299, EC 1.14.14.9). Catalysed by flavin reductase (NADH): hpaC.
